Pathway: Sphingolipid metabolism - Micropterus salmoides (largemouth bass)
KEGG pathway msam00600
Organism: Micropterus salmoides (largemouth bass) (Eukaryotes > Animals > Fishes > other Teleostei)
Genes are placed on KEGG's reference pathway by orthology. The organism may not use every step.
Class: Metabolism > Lipid metabolism

## Sphingosine biosynthesis (module M00099, complete in this genome)
(1) Palmitoyl-CoA => 3-Dehydrosphinganine. Palmitoyl-CoA + L-Serine <=> 3-Dehydrosphinganine + CoA + CO2 (R01281, EC 2.3.1.50). Catalysed by serine palmitoyltransferase: sptlc2b (119908600), 119910198, sptlc1 (119914651), sptlc3 (119916950).
(2) 3-Dehydrosphinganine => Sphinganine. Sphinganine + NADP+ <=> 3-Dehydrosphinganine + NADPH + H+ (R02978, EC 1.1.1.102). Catalysed by 3-dehydrosphinganine reductase: kdsr (119902076).
(3) Sphinganine => Dihydroceramide. Acyl-CoA + Sphinganine <=> CoA + Dihydroceramide (R06517, EC 2.3.1.291, 2.3.1.297, 2.3.1.298, 2.3.1.299). Catalysed by sphingoid base N-stearoyltransferase: cers1 (119900698); sphingoid base N-palmitoyltransferase: cers5 (119886324), cers6 (119904068), 119905629; very-long-chain ceramide synthase: cers2b (119897551), 119900685, 119902224, cers2a (119907045), 119909769; very-long-chain ceramide synthase / ultra-long-chain ceramide synthase: cers3a (119883380), 119901488.
(4) Dihydroceramide => N-Acylsphingosine. Dihydroceramide + 2 Ferrocytochrome b5 + Oxygen + 2 H+ <=> N-Acylsphingosine + 2 Ferricytochrome b5 + 2 H2O (R06519, EC 1.14.19.17). Catalysed by sphingolipid 4-desaturase/C4-monooxygenase: degs2 (119910467), degs1 (119917119).
(5) N-Acylsphingosine => Sphingosine. N-Acylsphingosine + H2O <=> Fatty acid + Sphingosine (R01494, EC 3.5.1.23). Catalysed by alkaline ceramidase: acer2 (119898989), acer1 (119900442); acid ceramidase: asah1b (119898805); neutral ceramidase: 119891066, asah2 (119915866).

## Lactosylceramide biosynthesis (module M00066, complete in this genome)
(1) N-Acylsphingosine => Glucosylceramide. UDP-glucose + N-Acylsphingosine <=> UDP + Glucosylceramide (R01497, EC 2.4.1.80). Catalysed by ceramide glucosyltransferase: 119906517, ugcg (119914861).
(2) Glucosylceramide => Lactosylceramide. Glucosylceramide + UDP-alpha-D-galactose <=> Lactosylceramide + UDP (R03354, EC 2.4.1.274). Catalysed by beta-1,4-galactosyltransferase 6: 119901318, 119906655; beta-1,4-galactosyltransferase 5: b4galt5 (119905400).

## Sphingosine degradation (module M00100, complete in this genome)
(1) Sphingosine => Sphingosine 1-phosphate. Sphingosine + ATP <=> Sphingosine 1-phosphate + ADP (R01926, EC 2.7.1.91). Catalysed by sphingosine kinase: 119886066, sphk2 (119897529), 119899308.
(2) Sphingosine 1-phosphate => Ethanolamine phosphate. Sphingosine 1-phosphate <=> Ethanolamine phosphate + Hexadecenal (R06516, EC 4.1.2.27). Catalysed by sphinganine-1-phosphate aldolase: sgpl1 (119917615).

## Sulfoglycolipids biosynthesis, ceramide/1-alkyl-2-acylglycerol => sulfatide/seminolipid (module M00067, complete in this genome)
(1) N-Acylsphingosine => Galactosylceramide. UDP-alpha-D-galactose + N-Acylsphingosine <=> UDP + Galactosylceramide (R01500, EC 2.4.1.47). Catalysed by ceramide galactosyltransferase: ugt8 (119899023).
(2) Galactosylceramide => Sulfatide. 3'-Phosphoadenylyl sulfate + Galactosylceramide <=> Adenosine 3',5'-bisphosphate + Sulfatide (R04017, EC 2.8.2.11). Catalysed by galactosylceramide sulfotransferase: gal3st1a (119892355), 119914286, 119917236.
(3) New starting compound: 1-Alkyl-2-acylglycerol => Galactosyl-1-alkyl-2-acylglycerol. 1-Alkyl-2-acylglycerol + UDP-alpha-D-galactose <=> Galactosyl-1-alkyl-2-acylglycerol + UDP (R10804, EC 2.4.1.47). Catalysed by ceramide galactosyltransferase: ugt8.
(4) Galactosyl-1-alkyl-2-acylglycerol => Seminolipid. 3'-Phosphoadenylyl sulfate + Galactosyl-1-alkyl-2-acylglycerol <=> Adenosine 3',5'-bisphosphate + Seminolipid (R10805, EC 2.8.2.11). Catalysed by galactosylceramide sulfotransferase: gal3st1a, 119914286, 119917236.

## Further reactions
  Dihydroceramide => Sphinganine. Dihydroceramide + H2O <=> Fatty acid + Sphinganine (R06518, EC 3.5.1.23). Catalysed by dihydroceramidase: acer3 (119895077); acid ceramidase: asah1b; neutral ceramidase: 119891066, asah2.
  Sphinganine => Sphinganine 1-phosphate. ATP + Sphinganine <=> ADP + Sphinganine 1-phosphate (R02976, EC 2.7.1.91). Catalysed by sphingosine kinase: 119886066, sphk2, 119899308.
  Sphinganine 1-phosphate => Ethanolamine phosphate. Sphinganine 1-phosphate <=> Ethanolamine phosphate + Hexadecanal (R02464, EC 4.1.2.27). Catalysed by sphinganine-1-phosphate aldolase: sgpl1.
  Sphinganine 1-phosphate => Sphinganine. Sphinganine 1-phosphate + H2O <=> Sphinganine + Orthophosphate (R06520, EC 3.1.3.4). Catalysed by phospholipid phosphatase: 119892053, ppap2d (119896517), 119899448, plpp2b (119900771), plpp3 (119901031), 119902407, 119902662, plpp2a (119910431), 119914432, plpp1a (119914520); sphingosine-1-phosphate phosphotase 2: sgpp2 (119882788).
  Phytoceramide => Phytosphingosine. Phytoceramide + H2O <=> Fatty acid + Phytosphingosine (R06528, EC 3.5.1.23). Catalysed by acid ceramidase: asah1b; neutral ceramidase: 119891066, asah2.
  N-Acylsphingosine => Ceramide 1-phosphate. ATP + N-Acylsphingosine <=> ADP + Ceramide 1-phosphate (R01495, EC 2.7.1.138). Catalysed by ceramide kinase: 119893588, zgc:158263 (119905501), cerk (119918286).
  Ceramide 1-phosphate => N-Acylsphingosine. Ceramide 1-phosphate + H2O <=> N-Acylsphingosine + Orthophosphate (R06522, EC 3.1.3.4). Catalysed by phospholipid phosphatase: 119892053, ppap2d, 119899448, plpp2b, plpp3, 119902407, 119902662, plpp2a, 119914432, plpp1a; sphingosine-1-phosphate phosphotase 2: sgpp2.
  Galactosylceramide => N-Acylsphingosine. Galactosylceramide + H2O <=> D-Galactose + N-Acylsphingosine (R03617, EC 3.2.1.46). Catalysed by galactosylceramidase: galcb (119909989).
  Sphingomyelin => N-Acylsphingosine. Sphingomyelin + H2O <=> N-Acylsphingosine + Choline phosphate (R02541, EC 3.1.4.12). Catalysed by sphingomyelin phosphodiesterase: smpd1 (119895405); sphingomyelin phosphodiesterase 2: 119885676, 119901453; sphingomyelin phosphodiesterase 3: 119894236, smpd5 (119897732); sphingomyelin phosphodiesterase 4: smpd4 (119886751); ectonucleotide pyrophosphatase/phosphodiesterase family member 7: 119894764, 119898177, 119898179.
  N-Acylsphingosine <=> Sphingomyelin. N-Acylsphingosine + Phosphatidylcholine <=> Sphingomyelin + 1,2-Diacyl-sn-glycerol (R08969, EC 2.7.8.27). Catalysed by sphingomyelin synthase / ceramide phosphoethanolamine synthase / phosphatidylethanolamine phospholipase C: 119892990, sgms2a (119898922), 119912285, 119916810.
  N-Acylsphingosine => Ceramide phosphoethanolamine. Phosphatidylethanolamine + N-Acylsphingosine <=> Ceramide phosphoethanolamine + 1,2-Diacyl-sn-glycerol (R13541, EC 2.7.8.48). Catalysed by sphingomyelin synthase / ceramide phosphoethanolamine synthase / phosphatidylethanolamine phospholipase C: 119892990, sgms2a, 119912285, 119916810; ceramide phosphoethanolamine synthase / phosphatidylethanolamine phospholipase C: 119916438, 119917168.
  Digalactosylceramide => Galactosylceramide. Digalactosylceramide + H2O <=> Galactosylceramide + D-Galactose (R04019, EC 3.2.1.22). Catalysed by alpha-galactosidase: gla (119888678).
  Sulfatide => Galactosylceramide. Sulfatide + H2O <=> Galactosylceramide + Sulfate (R04856, EC 3.1.6.8). Catalysed by arylsulfatase A: arsa (119893770).
  Digalactosylceramide => Digalactosylceramide sulfate. 3'-Phosphoadenylyl sulfate + Digalactosylceramide <=> Adenosine 3',5'-bisphosphate + Digalactosylceramide sulfate (R05105, EC 2.8.2.11). Catalysed by galactosylceramide sulfotransferase: gal3st1a, 119914286, 119917236.
  Sphingosine => N-Acylsphingosine. Acyl-CoA + Sphingosine <=> CoA + N-Acylsphingosine (R01496, EC 2.3.1.291, 2.3.1.297, 2.3.1.298, 2.3.1.299). Catalysed by sphingoid base N-stearoyltransferase: cers1; sphingoid base N-palmitoyltransferase: cers5, cers6, 119905629; very-long-chain ceramide synthase: cers2b, 119900685, 119902224, cers2a, 119909769; very-long-chain ceramide synthase / ultra-long-chain ceramide synthase: cers3a, 119901488.
  Sphingosine => Psychosine. UDP-alpha-D-galactose + Sphingosine <=> UDP + Psychosine (R01928, EC 2.4.1.47). Catalysed by ceramide galactosyltransferase: ugt8.
  Psychosine => Sphingosine. Psychosine + H2O <=> D-Galactose + Sphingosine (R13179, EC 3.2.1.46). Catalysed by galactosylceramidase: galcb.
  Glucosylceramide => N-Acylsphingosine. Glucosylceramide + H2O <=> D-Glucose + N-Acylsphingosine (R01498, EC 3.2.1.45). Catalysed by glucosylceramidase: gba1 (119897566); non-lysosomal glucosylceramidase: gba2 (119911761).
  Lactosylceramide => Glucosylceramide. Lactosylceramide + H2O <=> Glucosylceramide + D-Galactose (R03355, EC 3.2.1.23). Catalysed by beta-galactosidase: glb1 (119898957).
  Lactosylceramide => Lactosylceramide sulfate. 3'-Phosphoadenylyl sulfate + Lactosylceramide <=> Adenosine 3',5'-bisphosphate + Lactosylceramide sulfate (R12960, EC 2.8.2.11). Catalysed by galactosylceramide sulfotransferase: gal3st1a, 119914286, 119917236.
  Lactosylceramide sulfate => Lactosylceramide. Lactosylceramide sulfate + H2O <=> Lactosylceramide + Sulfate (R12961, EC 3.1.6.8). Catalysed by arylsulfatase A: arsa.
  Lactosylceramide sulfate => Gangliotriaosylceramide-II3 sulfate. UDP-N-acetyl-D-galactosamine + Lactosylceramide sulfate <=> UDP + Gangliotriaosylceramide-II3 sulfate (R12962, EC 2.4.1.92). Catalysed by (N-Acetylneuraminyl)-galactosylglucosylceramide N-acetylgalactosaminyltransferase: b4galnt1b (119886148), b4galnt1a (119905488).
  Gangliotriaosylceramide-II3 sulfate => Lactosylceramide sulfate. Gangliotriaosylceramide-II3 sulfate + H2O <=> Lactosylceramide sulfate + N-Acetyl-D-galactosamine (R12963, EC 3.2.1.52). Catalysed by hexosaminidase: hexa (119893187), hexb (119914435).
  Sphingosine 1-phosphate => Sphingosine. Sphingosine 1-phosphate + H2O <=> Sphingosine + Orthophosphate (R06521, EC 3.1.3.4). Catalysed by phospholipid phosphatase: 119892053, ppap2d, 119899448, plpp2b, plpp3, 119902407, 119902662, plpp2a, 119914432, plpp1a; sphingosine-1-phosphate phosphotase 2: sgpp2.
  GM4 => Galactosylceramide. Galactosylceramide + N-Acetylneuraminate <=> GM4 + H2O (R04018, EC 3.2.1.18). Catalysed by sialidase-1: neu1 (119907254); sialidase-2/3/4: neu4 (119882812), 119895797, 119899199.
  Globoside => alpha-D-Galactosyl-(1->4)-beta-D-galactosyl-(1->4)-beta-D-glucosyl-(1<->1)-ceramide. alpha-D-Galactosyl-(1->4)-beta-D-galactosyl-(1->4)-beta-D-glucosyl-(1<->1)-ceramide + N-Acetyl-D-galactosamine <=> Globoside + H2O (R04184, EC 3.2.1.52). Catalysed by hexosaminidase: hexa, hexb.
  alpha-D-Galactosyl-(1->4)-beta-D-galactosyl-(1->4)-beta-D-glucosyl-(1<->1)-ceramide => Lactosylceramide. alpha-D-Galactosyl-(1->4)-beta-D-galactosyl-(1->4)-beta-D-glucosyl-(1<->1)-ceramide + H2O <=> D-Galactose + Lactosylceramide (R03618, EC 3.2.1.22). Catalysed by alpha-galactosidase: gla.
  D-Galactosyl-N-acetyl-D-galactosaminyl-(N-acetylneuraminyl)-D-galactosyl-D-glucosylceramide => N-Acetyl-D-galactosaminyl-(N-acetylneuraminyl)-D-galactosyl-D-glucosylceramide. D-Galactosyl-N-acetyl-D-galactosaminyl-(N-acetylneuraminyl)-D-galactosyl-D-glucosylceramide + H2O <=> N-Acetyl-D-galactosaminyl-(N-acetylneuraminyl)-D-galactosyl-D-glucosylceramide + D-Galactose (R04633, EC 3.2.1.23). Catalysed by beta-galactosidase: glb1.
  N-Acetyl-D-galactosaminyl-(N-acetylneuraminyl)-D-galactosyl-D-glucosylceramide => GM3. N-Acetyl-D-galactosaminyl-(N-acetylneuraminyl)-D-galactosyl-D-glucosylceramide + H2O <=> GM3 + N-Acetyl-D-galactosamine (R04586, EC 3.2.1.52). Catalysed by hexosaminidase: hexa, hexb.
  GM3 => Lactosylceramide. Lactosylceramide + N-Acetylneuraminate <=> GM3 + H2O (R03491, EC 3.2.1.18). Catalysed by sialidase-1: neu1; sialidase-2/3/4: neu4, 119895797, 119899199.
  GA1 => GA2. GA1 + H2O <=> GA2 + D-Galactose (R05112, EC 3.2.1.23). Catalysed by beta-galactosidase: glb1.
  GA2 => Lactosylceramide. GA2 + H2O <=> Lactosylceramide + N-Acetyl-D-galactosamine (R03492, EC 3.2.1.52). Catalysed by hexosaminidase: hexa, hexb.
  D-Glucosylsphingosine => Sphingosine. D-Glucosylsphingosine + H2O <=> D-Glucose + Sphingosine (R13178, EC 3.2.1.45). Catalysed by glucosylceramidase: gba1; non-lysosomal glucosylceramidase: gba2.

## Other genes on the map
  sftpbb (119891395): surfactant protein Bb [K12382]
  119914170: saposin [K12382]
  119914446: saposin [K12382]
  119917091: saposin [K12382]
  119917699: saposin [K12382]
  gm2a (119888659): ganglioside GM2 activator [K12383]

## Modules complete in this genome
  Lactosylceramide biosynthesis (M00066)
  Sphingosine biosynthesis (M00099)
  Sphingosine degradation (M00100)
  Sulfoglycolipids biosynthesis, ceramide/1-alkyl-2-acylglycerol => sulfatide/seminolipid (M00067)
  Ceramide biosynthesis (M00094)
